Pathway: Glycerophospholipid metabolism - Actinoplanes missouriensis
KEGG pathway ams00564
Organism: Actinoplanes missouriensis (Prokaryotes > Bacteria > Actinomycetota > Actinoplanes)
Genes are placed on KEGG's reference pathway by orthology. The organism may not use every step.
Class: Metabolism > Lipid metabolism

[Phosphatidylethanolamine (PE) biosynthesis, PA => PS => PE (module M00093, complete in this genome)]
(1) Phosphatidate => CDP-diacylglycerol. CTP + Phosphatidate <=> Diphosphate + CDP-diacylglycerol (R01799, EC 2.7.7.41). Catalysed by phosphatidate cytidylyltransferase: AMIS_70040.
(2) CDP-diacylglycerol => Phosphatidylserine. CDP-diacylglycerol + L-Serine <=> CMP + Phosphatidylserine (R01800, EC 2.7.8.8). Catalysed by CDP-diacylglycerol---serine O-phosphatidyltransferase: AMIS_6990.
(3) Phosphatidylserine => Phosphatidylethanolamine. Phosphatidylserine <=> Phosphatidylethanolamine + CO2 (R02055, EC 4.1.1.65). Catalysed by phosphatidylserine decarboxylase: AMIS_7000.

[Further reactions]
* 1,2-Diacyl-sn-glycerol => Phosphatidate. ATP + 1,2-Diacyl-sn-glycerol <=> ADP + Phosphatidate (R02240, EC 2.7.1.107). Catalysed by diacylglycerol kinase (ATP): AMIS_53470.
* sn-Glycero-3-phosphocholine => sn-Glycerol 3-phosphate + Choline. sn-Glycero-3-phosphocholine + H2O <=> Choline + sn-Glycerol 3-phosphate (R01030, EC 3.1.4.46). Catalysed by glycerophosphoryl diester phosphodiesterase: AMIS_54790, AMIS_59210, AMIS_66500, AMIS_68970, AMIS_80390.
* sn-Glycerol 3-phosphate <=> Glycerone phosphate. sn-Glycerol 3-phosphate + NAD+ <=> Glycerone phosphate + NADH + H+ (R00842, EC 1.1.1.94). Catalysed by glycerol-3-phosphate dehydrogenase (NAD(P)+): AMIS_31630, AMIS_70870.
* 1-Acyl-sn-glycerol 3-phosphate => Phosphatidate. Phosphatidate + CoA <=> 1-Acyl-sn-glycerol 3-phosphate + Acyl-CoA (R02241, EC 2.3.1.51). Catalysed by 1-acyl-sn-glycerol-3-phosphate acyltransferase: AMIS_11360, AMIS_14480, AMIS_30940, AMIS_61980.
* Glycerone phosphate => sn-Glycerol 1-phosphate. sn-Glycerol 1-phosphate + NAD+ <=> Glycerone phosphate + NADH + H+ (R05679, EC 1.1.1.261). Catalysed by glycerol-1-phosphate dehydrogenase [NAD(P)+]: AMIS_80170.
* Glycerone phosphate => sn-Glycerol 1-phosphate. sn-Glycerol 1-phosphate + NADP+ <=> Glycerone phosphate + NADPH + H+ (R05680, EC 1.1.1.261). Catalysed by glycerol-1-phosphate dehydrogenase [NAD(P)+]: AMIS_80170.
* sn-Glycerol 3-phosphate <=> Glycerone phosphate. sn-Glycerol 3-phosphate + NADP+ <=> Glycerone phosphate + NADPH + H+ (R00844, EC 1.1.1.94). Catalysed by glycerol-3-phosphate dehydrogenase (NAD(P)+): AMIS_31630, AMIS_70870.
* sn-Glycerol 3-phosphate <=> Glycerone phosphate. sn-Glycerol 3-phosphate + FAD <=> Glycerone phosphate + FADH2 (R00848, EC 1.1.5.3). Catalysed by glycerol-3-phosphate dehydrogenase: AMIS_12610, AMIS_57950, AMIS_77040.
* sn-Glycero-3-phosphoethanolamine => Ethanolamine + sn-Glycerol 3-phosphate. sn-Glycero-3-phosphoethanolamine + H2O <=> Ethanolamine + sn-Glycerol 3-phosphate (R01470, EC 3.1.4.46). Catalysed by glycerophosphoryl diester phosphodiesterase: AMIS_54790, AMIS_59210, AMIS_66500, AMIS_68970, AMIS_80390.
* CDP-diacylglycerol => Phosphatidylglycerophosphate. CDP-diacylglycerol + sn-Glycerol 3-phosphate <=> CMP + Phosphatidylglycerophosphate (R01801, EC 2.7.8.5). Catalysed by CDP-diacylglycerol---glycerol-3-phosphate 3-phosphatidyltransferase: AMIS_69260.
* CDP-diacylglycerol + Phosphatidylglycerol => Cardiolipin. Phosphatidylglycerol + CDP-diacylglycerol <=> Cardiolipin + CMP (R02030, EC 2.7.8.41). Catalysed by cardiolipin synthase (CMP-forming): AMIS_51890.

[Modules complete in this genome]
* Phosphatidylethanolamine (PE) biosynthesis, PA => PS => PE (M00093)
